Flavonoid biosynthesis

Organism: Camelina sativa
Source: Plant Reactome R-CST-1119531; GO: flavonoid biosynthetic process (GO:0009813)

Inferred computationally, by protein orthology, from the curated rice pathway; names of forms and residue numbers follow that pathway's proteins.

Part of: Secondary metabolism

Steps:

Step 1: Naringenin 3-dioxygenase
Inputs: naringenin + O2 + 2OG
Outputs: CO2 + SUCCA + dihydrokaempferol
Location: cytosol
Enzyme or catalyst: Homologues of naringenin,2-oxoglutarate 3-dioxygenase (LOC_OS04G56700.1), flavanone 3-dioxygenase activity (EC 1.14.11.9)
Where:
  naringenin = (S)-naringenin
  2OG = 2-oxoglutarate(2-)
  SUCCA = succinate(2-)
  Homologues of naringenin,2-oxoglutarate 3-dioxygenase (LOC_OS04G56700.1) = any of LOC104711665, LOC104780958, LOC104791360

Participating genes (3): LOC104711665, LOC104780958, LOC104791360